Pathway: Meiosis - yeast - Tremella mesenterica
KEGG pathway tms04113
Organism: Tremella mesenterica (Eukaryotes > Fungi > Basidiomycetes > Tremellomycetes)
Genes are placed on KEGG's reference pathway by orthology. The organism may not use every step.
Class: Cellular Processes > Cell growth and death

[Interactions and regulation (reference wiring, genes placed by orthology)]
- D-Glucose is linked to TREMEDRAFT_29280 [GNAI]/TREMEDRAFT_71334 [GNAI] (relation type not given).
- TREMEDRAFT_29280 [GNAI]/TREMEDRAFT_71334 [GNAI] activates TREMEDRAFT_26067 [adenylate cyclase].
- TREMEDRAFT_18983 [KRAS]/TREMEDRAFT_28995 [KRAS] activates TREMEDRAFT_26067 [adenylate cyclase].
- TREMEDRAFT_70218 [HRAD1] binds TREMEDRAFT_30228 [HRAD17].
- TREMEDRAFT_37204 [RAD53] activates TREMEDRAFT_72015 [CDC5] by phosphorylation.
- TREMEDRAFT_72015 [CDC5] inhibits TREMEDRAFT_58044 [REC8] by phosphorylation.
- TREMEDRAFT_72015 [CDC5] indirectly activates TREMEDRAFT_25011 [CDC14].
- TREMEDRAFT_25011 [CDC14] indirectly activates TREMEDRAFT_44265 [CDC28].
- The complex of TREMEDRAFT_34857 [MAD2] + TREMEDRAFT_67570 [MAD1] inhibits the complex of TREMEDRAFT_72199 [APC1] group (TREMEDRAFT_72199 [APC1], TREMEDRAFT_45474 [APC2], TREMEDRAFT_28684 [APC3], TREMEDRAFT_31441 [APC5], TREMEDRAFT_69844 [APC6], TREMEDRAFT_26275 [APC8], TREMEDRAFT_70338 [APC10], TREMEDRAFT_19459 [APC11]) + TREMEDRAFT_71263 [CDC20].
- TREMEDRAFT_63566 [SWE1]/TREMEDRAFT_66766 [SWE1] inhibits TREMEDRAFT_44265 [CDC28] by phosphorylation.
- TREMEDRAFT_13278 [PKA]/TREMEDRAFT_73469 [PKA] inhibits TREMEDRAFT_25150 [RIM15] by phosphorylation.
- TREMEDRAFT_44265 [CDC28] activates TREMEDRAFT_60109 [CDC6] by phosphorylation.
- TREMEDRAFT_60109 [CDC6] binds TREMEDRAFT_33606 [ORC1] group (TREMEDRAFT_33606 [ORC1], TREMEDRAFT_72084 [ORC2], TREMEDRAFT_20901 [ORC4], TREMEDRAFT_68006 [ORC5]).
- TREMEDRAFT_33606 [ORC1] group binds TREMEDRAFT_45792 [MCM5] group (TREMEDRAFT_45792 [MCM5], TREMEDRAFT_35470 [MCM7], TREMEDRAFT_30971 [MCM4], TREMEDRAFT_39804 [MCM2], TREMEDRAFT_28916 [MCM3], TREMEDRAFT_29695 [MCM6]).
- The complex of TREMEDRAFT_74766 [PPP2R5] + TREMEDRAFT_41828 [PPP2R1]/TREMEDRAFT_74197 [PPP2C] indirectly activates TREMEDRAFT_58044 [REC8].
- TREMEDRAFT_28260 [CDC45] binds TREMEDRAFT_45792 [MCM5] group.
- The complex of TREMEDRAFT_30137 [CDC7] + TREMEDRAFT_33322 [DBF4] activates TREMEDRAFT_45792 [MCM5] group by phosphorylation.

[Genes]
- TREMEDRAFT_40602: hypothetical protein [K07203; EC 2.7.11.1]
- TREMEDRAFT_44265: hypothetical protein [K04563; EC 2.7.11.22]
- TREMEDRAFT_42510: hypothetical protein [K08139]
- TREMEDRAFT_56909: hypothetical protein [K08139]
- TREMEDRAFT_71013: hypothetical protein [K08139]
- TREMEDRAFT_31675: hypothetical protein [K12761; EC 2.7.11.1]
- TREMEDRAFT_29280: hypothetical protein [K04630]
- TREMEDRAFT_71334: G-protein alpha subunit [K04630]
- TREMEDRAFT_18983: hypothetical protein [K07827]
- TREMEDRAFT_28995: hypothetical protein [K07827]
- TREMEDRAFT_26067: hypothetical protein [K01768; EC 4.6.1.1]
- TREMEDRAFT_13278: hypothetical protein [K04345; EC 2.7.11.11]
- TREMEDRAFT_73469: hypothetical protein [K04345; EC 2.7.11.11]
- TREMEDRAFT_60109: hypothetical protein [K02213]
- TREMEDRAFT_33606: hypothetical protein [K02603]
- TREMEDRAFT_72084: hypothetical protein [K02604]
- TREMEDRAFT_20901: hypothetical protein [K02606]
- TREMEDRAFT_68006: hypothetical protein [K02607]
- TREMEDRAFT_39804: hypothetical protein [K02540; EC 5.6.2.3]
- TREMEDRAFT_28916: hypothetical protein [K02541; EC 5.6.2.3]
- TREMEDRAFT_30971: hypothetical protein [K02212; EC 5.6.2.3]
- TREMEDRAFT_45792: hypothetical protein [K02209; EC 5.6.2.3]
- TREMEDRAFT_29695: hypothetical protein [K02542; EC 5.6.2.3]
- TREMEDRAFT_35470: hypothetical protein [K02210; EC 5.6.2.3]
- TREMEDRAFT_28260: hypothetical protein [K06628]
- TREMEDRAFT_30137: hypothetical protein [K02214; EC 2.7.11.1]
- TREMEDRAFT_33322: hypothetical protein [K02309]
- TREMEDRAFT_25150: hypothetical protein [K12767; EC 2.7.11.36]
- TREMEDRAFT_61408: hypothetical protein [K10878]
- TREMEDRAFT_72015: hypothetical protein [K06660; EC 2.7.11.21]
- TREMEDRAFT_25011: hypothetical protein [K06639; EC 3.1.3.16, 3.1.3.48]
- TREMEDRAFT_30754: hypothetical protein [K06269; EC 3.1.3.16]
- TREMEDRAFT_73911: hypothetical protein [K06269; EC 3.1.3.16]
- TREMEDRAFT_63566: hypothetical protein [K03114; EC 2.7.11.1]
- TREMEDRAFT_66766: hypothetical protein [K03114; EC 2.7.11.1]
- TREMEDRAFT_70218: hypothetical protein [K02830; EC 3.1.11.2]
- TREMEDRAFT_30228: hypothetical protein [K06662]
- TREMEDRAFT_37204: hypothetical protein [K02831; EC 2.7.11.-]
- TREMEDRAFT_27276: hypothetical protein [K02216; EC 2.7.11.1]
- TREMEDRAFT_62305: hypothetical protein [K06636]
- TREMEDRAFT_70024: hypothetical protein [K06669]
- TREMEDRAFT_58044: hypothetical protein [K12780]
- TREMEDRAFT_68341: hypothetical protein [K06671]
- TREMEDRAFT_34857: hypothetical protein [K02537]
- TREMEDRAFT_67570: hypothetical protein [K06679]
- TREMEDRAFT_72199: hypothetical protein [K03348]
- TREMEDRAFT_45474: hypothetical protein [K03349]
- TREMEDRAFT_28684: hypothetical protein [K03350]
- TREMEDRAFT_31441: hypothetical protein [K03352]
- TREMEDRAFT_69844: hypothetical protein [K03353]
- TREMEDRAFT_26275: hypothetical protein [K03355]
- TREMEDRAFT_70338: hypothetical protein [K03357]
- TREMEDRAFT_19459: hypothetical protein [K03358]
- TREMEDRAFT_71263: hypothetical protein [K03363]
- TREMEDRAFT_26019: hypothetical protein [K02178; EC 2.7.11.1]
- TREMEDRAFT_74766: hypothetical protein [K11584]
- TREMEDRAFT_74197: hypothetical protein [K04382; EC 3.1.3.16]
- TREMEDRAFT_41828: hypothetical protein [K03456]
